AMP biosynthesis via de novo pathway in Aneurinibacillus soli

Class: Purine metabolism. Proteins placed by automatic annotation (unreviewed entries).

Sub-pathway: AMP from IMP
Step 1 of 2: adenylosuccinate synthase (EC 6.3.4.4). Genes: purA (CB4_00410, A0A0U4WBV8)
  IMP + L-aspartate + GTP = N(6)-(1,2-dicarboxyethyl)-AMP + GDP + phosphate + 2 H(+) [RHEA:15753]
Step 2 of 2: adenylosuccinate lyase (EC 4.3.2.2). Genes: purB (CB4_04126, A0A0U5B638)
  (2S)-2-[5-amino-1-(5-phospho-beta-D-ribosyl)imidazole-4-carboxamido]succinate = 5-amino-1-(5-phospho-beta-D-ribosyl)imidazole-4-carboxamide + fumarate [RHEA:23920]
  N(6)-(1,2-dicarboxyethyl)-AMP = fumarate + AMP [RHEA:16853]
